Organism: Alteromonas mediterranea DE. Proteins placed by automatic annotation (unreviewed entries).

Sub-pathway: iminoaspartate from L-aspartate (oxidase route)
Step 1 of 1: L-aspartate oxidase (EC 1.4.3.16). Genes: MADE_1012550 (F2G712)
  L-aspartate + O2 = iminosuccinate + H2O2 [RHEA:25876]

Sub-pathway: quinolinate from L-kynurenine
Step 2 of 3: kynureninase (EC 3.7.1.3). Genes: MADE_1008465 (F2G9F4)
  3-hydroxy-L-kynurenine + H2O = 3-hydroxyanthranilate + L-alanine + H(+) [RHEA:25143]
  L-kynurenine + H2O = anthranilate + L-alanine + H(+) [RHEA:16813]

Sub-pathway: quinolinate from iminoaspartate
Step 1 of 1: quinolinate synthase (EC 2.5.1.72). Genes: nadA (MADE_000001021230, T2DLT4)
  iminosuccinate + dihydroxyacetone phosphate = quinolinate + phosphate + 2 H2O + H(+) [RHEA:25888]

Sub-pathway: nicotinate D-ribonucleotide from quinolinate
Step 1 of 1: nicotinate-nucleotide diphosphorylase (carboxylating) (EC 2.4.2.19). Genes: MADE_1015005 (F2GCY8)
  nicotinate beta-D-ribonucleotide + CO2 + diphosphate = quinolinate + 5-phospho-alpha-D-ribose 1-diphosphate + 2 H(+) [RHEA:12733]

Sub-pathway: deamido-NAD(+) from nicotinate D-ribonucleotide
Step 1 of 1: nicotinate-nucleotide adenylyltransferase (EC 2.7.7.18). Genes: nadD (MADE_000001021830, T2DK40)
  nicotinate beta-D-ribonucleotide + ATP + H(+) = deamido-NAD(+) + diphosphate [RHEA:22860]

Sub-pathway: NAD(+) from deamido-NAD(+) (ammonia route)
Step 1 of 1: NAD(+) synthase (EC 6.3.1.5). Genes: nadE (MADE_1012585, F2G222)
  deamido-NAD(+) + NH4(+) + ATP = AMP + diphosphate + NAD(+) + H(+) [RHEA:21188]

Pathway: NAD(+) biosynthesis (cofactor biosynthesis) in Alteromonas mediterranea DE.
